Mannan Metabolism in Bauldia litoralis ATCC 35022
Subsystem of EMBL GEMs Bauldia litoralis ATCC 35022, a genome-scale metabolic model of Bauldia litoralis ATCC 35022. It holds 3 reactions and 1 gene.
The model file names no subsystems; reactions are grouped by the subsystem or pathway that their identifiers have in BiGG, VMH, KEGG or MetaCyc, so a group may be only a fragment of its pathway.

1. Mannase (MANA3)
   H2O + Mannotetraose => D-Mannose + Mannotriose (beta-1,4)  (cytosol)
   Genes: WP_090874708.1

2. Mannase (MANA2)
   H2O + Mannotriose (beta-1,4) => D-Mannose + Mannobiose (beta-1,4)  (cytosol)
   Genes: WP_090874708.1

3. Mannase (MANA1)
   H2O + Mannobiose (beta-1,4) => 2 D-Mannose  (cytosol)
   Genes: WP_090874708.1